RNA polymerase in Thermovibrio ammonificans HB-1

Genome GCF_000185805.1 (Aquificota); 7 of 16 orthologous groups present.

- RpoA, DNA-directed RNA polymerase, alpha subunit/40 kD subunit (COG0202): THEAM_RS01455 (WP_013537044.1, 316 aa)
- RpoB, DNA-directed RNA polymerase, beta subunit/140 kD subunit (COG0085): THEAM_RS07975 (WP_013538323.1, 1449 aa)
- RpoC, DNA-directed RNA polymerase, beta' subunit/160 kD subunit (COG0086): THEAM_RS07970 (WP_013538322.1, 1490 aa)
- RpoD, DNA-directed RNA polymerase, sigma subunit (sigma70/sigma32) (COG0568): THEAM_RS05445 (WP_013537837.1, 318 aa)
- RpoN, DNA-directed RNA polymerase specialized sigma subunit, sigma54 homolog (COG1508): THEAM_RS02400 (WP_013537224.1, 432 aa)
- RpoZ, DNA-directed RNA polymerase, subunit K/omega (COG1758): THEAM_RS07085 (WP_013538152.1, 69 aa)
- FliA, DNA-directed RNA polymerase specialized sigma subunit (COG1191): THEAM_RS07350 (WP_013538204.1, 203 aa)
Not found in this genome: RpoE (COG1595), RpoE (COG3343), RpoEps (COG5503), RpoF (COG1460), RPB5 (COG2012), RPB7 (COG1095), RPB9 (COG1594), RPB11 (COG1761), RPC10 (COG1996)
